# Tryptophan metabolism - Vibrio pomeroyi YSX02
KEGG pathway vpx00380
Organism: Vibrio pomeroyi YSX02
The steps and any description are KEGG's general ones. This genome's genes are matched to them by orthology.
Only part of this genome's gene assignments is listed here.
Class: Metabolism > Amino acid metabolism

Reactions:
  2-Oxoadipate => Glutaryl-CoA. 2-Oxoadipate + CoA + NAD+ <=> Glutaryl-CoA + CO2 + NADH + H+ (R01933, EC 1.2.1.-). Catalysed by 2-oxoglutarate dehydrogenase E2 component (dihydrolipoamide succinyltransferase): odhB (L0992_11695).
  Crotonoyl-CoA => (S)-3-Hydroxybutanoyl-CoA. (S)-3-Hydroxybutanoyl-CoA <=> Crotonoyl-CoA + H2O (R03026, EC 4.2.1.17). Catalysed by 3-hydroxyacyl-CoA dehydrogenase / enoyl-CoA hydratase / 3-hydroxybutyryl-CoA epimerase: fadJ (L0992_04460); 3-hydroxyacyl-CoA dehydrogenase / enoyl-CoA hydratase / 3-hydroxybutyryl-CoA epimerase / enoyl-CoA isomerase: fadB (L0992_00085).
  (S)-3-Hydroxybutanoyl-CoA => Acetoacetyl-CoA. (S)-3-Hydroxybutanoyl-CoA + NAD+ <=> Acetoacetyl-CoA + NADH + H+ (R01975, EC 1.1.1.35). Catalysed by 3-hydroxyacyl-CoA dehydrogenase / enoyl-CoA hydratase / 3-hydroxybutyryl-CoA epimerase: fadJ; 3-hydroxyacyl-CoA dehydrogenase / enoyl-CoA hydratase / 3-hydroxybutyryl-CoA epimerase / enoyl-CoA isomerase: fadB.
